AMP biosynthesis via salvage pathway in Bifidobacterium gallicum DSM 20093 = LMG 11596

Class: Purine metabolism. Proteins placed by automatic annotation (unreviewed entries).

Sub-pathway: AMP from ADP
Step 1 of 1: adenylate kinase (EC 2.7.4.3). Genes: adk (BGLCM_0380, A0A087ALQ9)
  AMP + ATP = 2 ADP [RHEA:12973]

Sub-pathway: AMP from adenine
Step 1 of 1: adenine phosphoribosyltransferase (EC 2.4.2.7). Genes: apt (BGLCM_1050, A0A087AJ06)
  AMP + diphosphate = 5-phospho-alpha-D-ribose 1-diphosphate + adenine [RHEA:16609]
